EMBL GEMs Streptococcus iniae YSFST01 82: Cell Envelope Biosynthesis
Organism: Streptococcus iniae YSFST01 82
101 reactions and 34 genes.
The model file names no subsystems; reactions are grouped by the subsystem or pathway that their identifiers have in BiGG, VMH, KEGG or MetaCyc, so a group may be only a fragment of its pathway.

1. 3-oxoacyl-[acyl-carrier-protein] reductase (n-C4:0) (3OAR40), EC 1.1.1.100
   Acetoacetyl-ACP + H+ + Nicotinamide adenine dinucleotide phosphate - reduced <-> (3R)-3-Hydroxyacyl-[acyl-carrier protein] + Nicotinamide adenine dinucleotide phosphate  (cytosol)
   Genes: SI82_RS03865 or fabG

2. 3-hydroxyacyl-[acyl-carrier-protein] dehydratase (n-C4:0) (3HAD40), EC 4.2.1.58
   (3R)-3-Hydroxyacyl-[acyl-carrier protein] -> But-2-enoyl-[acyl-carrier protein] + H2O  (cytosol)
   Genes: fabZ

3. Enoyl-[acyl-carrier-protein] reductase (NADH) (n-C4:0) (EAR40x), EC 2.3.1.-
   But-2-enoyl-[acyl-carrier protein] + H+ + Nicotinamide adenine dinucleotide - reduced -> Butyryl-ACP (n-C4:0ACP) + Nicotinamide adenine dinucleotide  (cytosol)
   Genes: fabK

4. 3-oxoacyl-[acyl-carrier-protein] synthase (n-C6:0) (3OAS60), EC 2.3.1.86
   Butyryl-ACP (n-C4:0ACP) + H+ + Malonyl-[acyl-carrier protein] -> 3-Oxohexanoyl-[acyl-carrier protein] + Acyl carrier protein + CO2  (cytosol)
   Genes: fabF or SI82_RS08325

5. 3-oxoacyl-[acyl-carrier-protein] reductase (n-C6:0) (3OAR60), EC 2.3.1.86
   3-Oxohexanoyl-[acyl-carrier protein] + H+ + Nicotinamide adenine dinucleotide phosphate - reduced <-> (R)-3-Hydroxyhexanoyl-[acyl-carrier protein] + Nicotinamide adenine dinucleotide phosphate  (cytosol)
   Genes: SI82_RS03865 or fabG

6. 3-hydroxyacyl-[acyl-carrier-protein] dehydratase (n-C6:0) (3HAD60), EC 4.2.1.59
   (R)-3-Hydroxyhexanoyl-[acyl-carrier protein] -> H2O + Trans-Hex-2-enoyl-[acyl-carrier protein]  (cytosol)
   Genes: fabZ

7. Enoyl-[acyl-carrier-protein] reductase (NADH) (n-C6:0) (EAR60x), EC 2.3.1.-
   H+ + Nicotinamide adenine dinucleotide - reduced + Trans-Hex-2-enoyl-[acyl-carrier protein] -> Hexanoyl-ACP (n-C6:0ACP) + Nicotinamide adenine dinucleotide  (cytosol)
   Genes: fabK

8. 3-oxoacyl-[acyl-carrier-protein] synthase (n-C8:0) (3OAS80), EC 2.3.1.86
   H+ + Hexanoyl-ACP (n-C6:0ACP) + Malonyl-[acyl-carrier protein] -> 3-Oxooctanoyl-[acyl-carrier protein] + Acyl carrier protein + CO2  (cytosol)
   Genes: fabF or SI82_RS08325

9. 3-oxoacyl-[acyl-carrier-protein] reductase (n-C8:0) (3OAR80), EC 2.3.1.86
   3-Oxooctanoyl-[acyl-carrier protein] + H+ + Nicotinamide adenine dinucleotide phosphate - reduced <-> (R)-3-Hydroxyoctanoyl-[acyl-carrier protein] + Nicotinamide adenine dinucleotide phosphate  (cytosol)
   Genes: SI82_RS03865 or fabG

10. 3-hydroxyacyl-[acyl-carrier-protein] dehydratase (n-C8:0) (3HAD80), EC 4.2.1.59
   (R)-3-Hydroxyoctanoyl-[acyl-carrier protein] -> H2O + Trans-Oct-2-enoyl-[acyl-carrier protein]  (cytosol)
   Genes: fabZ

11. Enoyl-[acyl-carrier-protein] reductase (NADH) (n-C8:0) (EAR80x), EC 2.3.1.-
   H+ + Nicotinamide adenine dinucleotide - reduced + Trans-Oct-2-enoyl-[acyl-carrier protein] -> Nicotinamide adenine dinucleotide + Octanoyl-ACP (n-C8:0ACP)  (cytosol)
   Genes: fabK

12. 3-oxoacyl-[acyl-carrier-protein] synthase (n-C10:0) (3OAS100), EC 2.3.1.86
   H+ + Malonyl-[acyl-carrier protein] + Octanoyl-ACP (n-C8:0ACP) -> 3-Oxodecanoyl-[acyl-carrier protein] + Acyl carrier protein + CO2  (cytosol)
   Genes: fabF or SI82_RS08325

13. 3-oxoacyl-[acyl-carrier-protein] reductase (n-C10:0) (3OAR100), EC 2.3.1.86
   3-Oxodecanoyl-[acyl-carrier protein] + H+ + Nicotinamide adenine dinucleotide phosphate - reduced <-> (R)-3-Hydroxydecanoyl-[acyl-carrier protein] + Nicotinamide adenine dinucleotide phosphate  (cytosol)
   Genes: SI82_RS03865 or fabG

14. 3-hydroxyacyl-[acyl-carrier-protein] dehydratase (n-C10:0) (3HAD100), EC 4.2.1.59
   (R)-3-Hydroxydecanoyl-[acyl-carrier protein] -> H2O + Trans-Dec-2-enoyl-[acyl-carrier protein]  (cytosol)
   Genes: fabZ

15. Enoyl-[acyl-carrier-protein] reductase (NADH) (n-C10:0) (EAR100x), EC 2.3.1.-
   H+ + Nicotinamide adenine dinucleotide - reduced + Trans-Dec-2-enoyl-[acyl-carrier protein] -> Decanoyl-ACP (n-C10:0ACP) + Nicotinamide adenine dinucleotide  (cytosol)
   Genes: fabK

16. 3-oxoacyl-[acyl-carrier-protein] synthase (n-C12:0) (3OAS120), EC 2.3.1.86
   Decanoyl-ACP (n-C10:0ACP) + H+ + Malonyl-[acyl-carrier protein] -> 3-Oxododecanoyl-[acyl-carrier protein] + Acyl carrier protein + CO2  (cytosol)
   Genes: fabF or SI82_RS08325

17. 3-oxoacyl-[acyl-carrier-protein] reductase (n-C12:0) (3OAR120), EC 2.3.1.86
   3-Oxododecanoyl-[acyl-carrier protein] + H+ + Nicotinamide adenine dinucleotide phosphate - reduced <-> (R)-3-Hydroxydodecanoyl-[acyl-carrier protein] + Nicotinamide adenine dinucleotide phosphate  (cytosol)
   Genes: SI82_RS03865 or fabG

18. 3-hydroxyacyl-[acyl-carrier-protein] dehydratase (n-C12:0) (3HAD120), EC 4.2.1.59
   (R)-3-Hydroxydodecanoyl-[acyl-carrier protein] -> H2O + Trans-Dodec-2-enoyl-[acyl-carrier protein]  (cytosol)
   Genes: fabZ

19. Enoyl-[acyl-carrier-protein] reductase (NADH) (n-C12:0) (EAR120x), EC 2.3.1.-
   H+ + Nicotinamide adenine dinucleotide - reduced + Trans-Dodec-2-enoyl-[acyl-carrier protein] -> Dodecanoyl-ACP (n-C12:0ACP) + Nicotinamide adenine dinucleotide  (cytosol)
   Genes: fabK

20. 3-oxoacyl-[acyl-carrier-protein] synthase (n-C14:0) (3OAS140), EC 2.3.1.86
   Dodecanoyl-ACP (n-C12:0ACP) + H+ + Malonyl-[acyl-carrier protein] -> 3-Oxotetradecanoyl-[acyl-carrier protein] + Acyl carrier protein + CO2  (cytosol)
   Genes: fabF or SI82_RS08325

21. 3-oxoacyl-[acyl-carrier-protein] reductase (n-C14:0) (3OAR140), EC 2.3.1.86
   3-Oxotetradecanoyl-[acyl-carrier protein] + H+ + Nicotinamide adenine dinucleotide phosphate - reduced <-> (R)-3-Hydroxytetradecanoyl-[acyl-carrier protein] + Nicotinamide adenine dinucleotide phosphate  (cytosol)
   Genes: SI82_RS03865 or fabG

22. 3-hydroxyacyl-[acyl-carrier-protein] dehydratase (n-C14:0) (3HAD140), EC 4.2.1.59
   (R)-3-Hydroxytetradecanoyl-[acyl-carrier protein] -> H2O + Trans-Tetradec-2-enoyl-[acyl-carrier protein]  (cytosol)
   Genes: fabZ

23. Enoyl-[acyl-carrier-protein] reductase (NADH) (n-C14:0) (EAR140x), EC 2.3.1.-
   H+ + Nicotinamide adenine dinucleotide - reduced + Trans-Tetradec-2-enoyl-[acyl-carrier protein] -> Myristoyl-ACP (n-C14:0ACP) + Nicotinamide adenine dinucleotide  (cytosol)
   Genes: fabK

24. 3-oxoacyl-[acyl-carrier-protein] synthase (n-C16:0) (3OAS160), EC 2.3.1.86
   H+ + Malonyl-[acyl-carrier protein] + Myristoyl-ACP (n-C14:0ACP) -> 3-Oxohexadecanoyl-[acyl-carrier protein] + Acyl carrier protein + CO2  (cytosol)
   Genes: fabF or SI82_RS08325

25. 3-oxoacyl-[acyl-carrier-protein] reductase (n-C16:0) (3OAR160), EC 2.3.1.86
   3-Oxohexadecanoyl-[acyl-carrier protein] + H+ + Nicotinamide adenine dinucleotide phosphate - reduced <-> R-3-hydroxypalmitoyl-[acyl-carrier protein] + Nicotinamide adenine dinucleotide phosphate  (cytosol)
   Genes: SI82_RS03865 or fabG

26. 3-hydroxyacyl-[acyl-carrier-protein] dehydratase (n-C16:0) (3HAD160), EC 4.2.1.59
   R-3-hydroxypalmitoyl-[acyl-carrier protein] -> H2O + Trans-Hexadec-2-enoyl-[acyl-carrier protein]  (cytosol)
   Genes: fabZ

27. Enoyl-[acyl-carrier-protein] reductase (NADH) (n-C16:0) (EAR160x), EC 1.3.1.9
   H+ + Nicotinamide adenine dinucleotide - reduced + Trans-Hexadec-2-enoyl-[acyl-carrier protein] -> Nicotinamide adenine dinucleotide + Palmitoyl-ACP (n-C16:0ACP)  (cytosol)
   Genes: fabK

28. 3-oxoacyl-[acyl-carrier-protein] synthase (n-C18:0) (3OAS180), EC 2.3.1.41
   H+ + Malonyl-[acyl-carrier protein] + Palmitoyl-ACP (n-C16:0ACP) -> 3-Oxooctadecanoyl-[acyl-carrier protein] + Acyl carrier protein + CO2  (cytosol)
   Genes: fabF or SI82_RS08325

29. 3-oxoacyl-[acyl-carrier-protein] reductase (n-C18:0) (3OAR180), EC 1.1.1.100
   3-Oxooctadecanoyl-[acyl-carrier protein] + H+ + Nicotinamide adenine dinucleotide phosphate - reduced <-> (R)-3-Hydroxyoctadecanoyl-[acyl-carrier protein] + Nicotinamide adenine dinucleotide phosphate  (cytosol)
   Genes: SI82_RS03865 or fabG

30. 3-hydroxyacyl-[acyl-carrier-protein] dehydratase (n-C18:0) (3HAD180), EC 4.2.1.61
   (R)-3-Hydroxyoctadecanoyl-[acyl-carrier protein] -> H2O + Trans-octadec-2-enoyl-[acyl-carrier protein]  (cytosol)
   Genes: fabZ

31. Enoyl-[acyl-carrier-protein] reductase (NADH) (n-C18:0) (EAR180x), EC 1.3.1.9
   H+ + Nicotinamide adenine dinucleotide - reduced + Trans-octadec-2-enoyl-[acyl-carrier protein] -> Nicotinamide adenine dinucleotide + Octadecanoyl-ACP (n-C18:0ACP)  (cytosol)
   Genes: fabK

32. Acyl-[acyl-carrier-protein] synthetase (n-C14:0) (AACPS1), EC 6.2.1.20
   Acyl carrier protein + ATP + Tetradecanoate (n-C14:0) -> AMP + Myristoyl-ACP (n-C14:0ACP) + Diphosphate  (cytosol)

33. Acyl-[acyl-carrier-protein] synthetase  (n-C14:1) (AACPS2), EC 6.2.1.20
   Acyl carrier protein + ATP + Tetradecenoate (n-C14:1) -> AMP + Diphosphate + Cis-tetradec-7-enoyl-[acyl-carrier protein] (n-C14:1)  (cytosol)

34. 3-oxoacyl-[acyl-carrier-protein] synthase (n-C16:1) (3OAS161), EC 2.3.1.41
   H+ + Malonyl-[acyl-carrier protein] + Cis-tetradec-7-enoyl-[acyl-carrier protein] (n-C14:1) -> 3-oxo-cis-palm-9-eoyl-[acyl-carrier protein] + Acyl carrier protein + CO2  (cytosol)
   Genes: fabF or SI82_RS08325

35. 3-oxoacyl-[acyl-carrier-protein] reductase (n-C16:1) (3OAR161), EC 1.1.1.100
   3-oxo-cis-palm-9-eoyl-[acyl-carrier protein] + H+ + Nicotinamide adenine dinucleotide phosphate - reduced -> (R)-3-hydroxy-cis-palm-9-eoyl-[acyl-carrier protein] + Nicotinamide adenine dinucleotide phosphate  (cytosol)
   Genes: SI82_RS03865 or fabG

36. 3-hydroxyacyl-[acyl-carrier-protein] dehydratase (n-C16:1) (3HAD161), EC 4.2.1.61
   (R)-3-hydroxy-cis-palm-9-eoyl-[acyl-carrier protein] -> H2O + Trans-3-cis-9-palmitoleoyl-[acyl-carrier protein]  (cytosol)
   Genes: fabZ

37. Enoyl-[acyl-carrier-protein] reductase (NADH) (n-C16:1) (EAR161x), EC 1.3.1.9
   H+ + Nicotinamide adenine dinucleotide - reduced + Trans-3-cis-9-palmitoleoyl-[acyl-carrier protein] -> Cis-hexadec-9-enoyl-[acyl-carrier protein] (n-C16:1) + Nicotinamide adenine dinucleotide  (cytosol)
   Genes: fabK

38. 3-oxoacyl-[acyl-carrier-protein] synthase (n-C18:1) (3OAS181), EC 2.3.1.179
   H+ + Cis-hexadec-9-enoyl-[acyl-carrier protein] (n-C16:1) + Malonyl-[acyl-carrier protein] -> 3-oxo-cis-vacc-11-enoyl-[acyl-carrier protein] + Acyl carrier protein + CO2  (cytosol)
   Genes: fabF or SI82_RS08325

39. 3-oxoacyl-[acyl-carrier-protein] reductase (n-C18:1) (3OAR181), EC 1.1.1.100
   3-oxo-cis-vacc-11-enoyl-[acyl-carrier protein] + H+ + Nicotinamide adenine dinucleotide phosphate - reduced -> (R)-3-hydroxy-cis-vacc-11-enoyl-[acyl-carrier protein] + Nicotinamide adenine dinucleotide phosphate  (cytosol)
   Genes: SI82_RS03865 or fabG

40. 3-hydroxyacyl-[acyl-carrier-protein] dehydratase (n-C18:1) (3HAD181), EC 4.2.1.61
   (R)-3-hydroxy-cis-vacc-11-enoyl-[acyl-carrier protein] -> H2O + Trans-3-cis-11-vacceoyl-[acyl-carrier protein]  (cytosol)
   Genes: fabZ

41. Enoyl-[acyl-carrier-protein] reductase (NADH) (n-C18:1) (EAR181x), EC 1.3.1.9
   H+ + Nicotinamide adenine dinucleotide - reduced + Trans-3-cis-11-vacceoyl-[acyl-carrier protein] -> Nicotinamide adenine dinucleotide + Cis-octadec-11-enoyl-[acyl-carrier protein] (n-C18:1)  (cytosol)
   Genes: fabK

42. Acyl-[acyl-carrier-protein] synthetase  (n-C16:0) (AACPS3), EC 6.2.1.20
   Acyl carrier protein + ATP + Hexadecanoate (n-C16:0) -> AMP + Palmitoyl-ACP (n-C16:0ACP) + Diphosphate  (cytosol)

43. Acyl-[acyl-carrier-protein] synthetase  (n-C16:1) (AACPS4)
   Acyl carrier protein + ATP + Hexadecenoate (n-C16:1) -> AMP + Cis-hexadec-9-enoyl-[acyl-carrier protein] (n-C16:1) + Diphosphate  (cytosol)

44. Acyl-[acyl-carrier-protein] synthetase  (n-C18:1) (AACPS5)
   Acyl carrier protein + ATP + Octadecenoate (n-C18:1) -> AMP + Cis-octadec-11-enoyl-[acyl-carrier protein] (n-C18:1) + Diphosphate  (cytosol)

45. Acyl-[acyl-carrier-protein] synthetase  (n-C18:0) (AACPS6), EC 6.2.1.20
   Acyl carrier protein + ATP + Octadecanoate (n-C18:0) -> AMP + Octadecanoyl-ACP (n-C18:0ACP) + Diphosphate  (cytosol)

46. Acyl-[acyl-carrier-protein] synthetase  (n-C10:0) (AACPS8), EC 6.2.1.20
   Acyl carrier protein + ATP + Decanoate (n-C10:0) -> AMP + Decanoyl-ACP (n-C10:0ACP) + Diphosphate  (cytosol)

47. Trans-2-decenoyl-ACP isomerase (T2DECAI)
   Trans-Dec-2-enoyl-[acyl-carrier protein] <-> Cis-dec-3-enoyl-[acyl-carrier protein] (n-C10:1)  (cytosol)

48. 3-oxoacyl-[acyl-carrier-protein] synthase (n-C12:1) (3OAS121), EC 2.3.1.41
   Cis-dec-3-enoyl-[acyl-carrier protein] (n-C10:1) + H+ + Malonyl-[acyl-carrier protein] -> 3-oxo-cis-dodec-5-enoyl-[acyl-carrier protein] + Acyl carrier protein + CO2  (cytosol)
   Genes: fabF or SI82_RS08325

49. 3-oxoacyl-[acyl-carrier-protein] reductase (n-C12:1) (3OAR121), EC 1.1.1.100
   3-oxo-cis-dodec-5-enoyl-[acyl-carrier protein] + H+ + Nicotinamide adenine dinucleotide phosphate - reduced -> (R)-3-hydroxy-cis-dodec-5-enoyl-[acyl-carrier protein] + Nicotinamide adenine dinucleotide phosphate  (cytosol)
   Genes: SI82_RS03865 or fabG

50. 3-hydroxyacyl-[acyl-carrier-protein] dehydratase (n-C12:1) (3HAD121), EC 4.2.1.61
   (R)-3-hydroxy-cis-dodec-5-enoyl-[acyl-carrier protein] -> H2O + Trans-3-cis-5-dodecenoyl-[acyl-carrier protein]  (cytosol)
   Genes: fabZ

51. Enoyl-[acyl-carrier-protein] reductase (NADH) (n-C12:1) (EAR121x), EC 1.3.1.9
   H+ + Nicotinamide adenine dinucleotide - reduced + Trans-3-cis-5-dodecenoyl-[acyl-carrier protein] -> Cis-dodec-5-enoyl-[acyl-carrier protein] (n-C12:1) + Nicotinamide adenine dinucleotide  (cytosol)
   Genes: fabK

52. 3-oxoacyl-[acyl-carrier-protein] synthase (n-C14:1) (3OAS141), EC 2.3.1.41
   Cis-dodec-5-enoyl-[acyl-carrier protein] (n-C12:1) + H+ + Malonyl-[acyl-carrier protein] -> 3-oxo-cis-myristol-7-eoyl-[acyl-carrier protein] + Acyl carrier protein + CO2  (cytosol)
   Genes: fabF or SI82_RS08325

53. 3-oxoacyl-[acyl-carrier-protein] reductase (n-C14:1) (3OAR141), EC 1.1.1.100
   3-oxo-cis-myristol-7-eoyl-[acyl-carrier protein] + H+ + Nicotinamide adenine dinucleotide phosphate - reduced -> (R)-3-hydroxy-cis-myristol-7-eoyl-[acyl-carrier protein] + Nicotinamide adenine dinucleotide phosphate  (cytosol)
   Genes: SI82_RS03865 or fabG

54. 3-hydroxyacyl-[acyl-carrier-protein] dehydratase (n-C14:1) (3HAD141), EC 4.2.1.61
   (R)-3-hydroxy-cis-myristol-7-eoyl-[acyl-carrier protein] -> H2O + Trans-3-cis-7-myristoleoyl-[acyl-carrier protein]  (cytosol)
   Genes: fabZ

55. Enoyl-[acyl-carrier-protein] reductase (NADH) (n-C14:1) (EAR141x), EC 1.3.1.9
   H+ + Nicotinamide adenine dinucleotide - reduced + Trans-3-cis-7-myristoleoyl-[acyl-carrier protein] -> Nicotinamide adenine dinucleotide + Cis-tetradec-7-enoyl-[acyl-carrier protein] (n-C14:1)  (cytosol)
   Genes: fabK

56. D-alanine-D-alanine ligase (reversible) (ALAALAr), EC 6.3.2.4
   2 D-Alanine + ATP <-> ADP + D-Alanyl-D-alanine + H+ + Phosphate  (cytosol)
   Genes: SI82_RS03135

57. UDP-N-acetylmuramoyl-L-alanyl-D-glutamyl-meso-2,6-diaminopimeloyl-D-alanyl-D-alanine synthetase (UGMDDS), EC 6.3.2.10
   D-Alanyl-D-alanine + ATP + UDP-N-acetylmuramoyl-L-alanyl-D-gamma-glutamyl-meso-2,6-diaminopimelate -> ADP + H+ + Phosphate + UDP-N-acetylmuramoyl-L-alanyl-D-glutamyl-meso-2,6-diaminopimeloyl-D-alanyl-D-alanine  (cytosol)
   Genes: SI82_RS03140

58. Phospho-N-acetylmuramoyl-pentapeptide-transferase (meso-2,6-diaminopimelate) (PAPPT3), EC 2.7.8.13
   Undecaprenyl phosphate + UDP-N-acetylmuramoyl-L-alanyl-D-glutamyl-meso-2,6-diaminopimeloyl-D-alanyl-D-alanine -> Undecaprenyl-diphospho-N-acetylmuramoyl-L-alanyl-D-glutamyl-meso-2,6-diaminopimeloyl-D-alanyl-D-alanine + UMP  (cytosol)
   Genes: mraY

59. UDP-N-acetylglucosamine-N-acetylmuramyl-(pentapeptide)pyrophosphoryl-undecaprenol N-acetylglucosamine transferase (UAGPT3), EC 2.4.1.227
   UDP-N-acetyl-D-glucosamine + Undecaprenyl-diphospho-N-acetylmuramoyl-L-alanyl-D-glutamyl-meso-2,6-diaminopimeloyl-D-alanyl-D-alanine -> H+ + Undecaprenyl-diphospho-N-acetylmuramoyl-(N-acetylglucosamine)-L-ala-D-glu-meso-2,6-diaminopimeloyl-D-ala-D-ala + UDP  (cytosol)
   Genes: SI82_RS02945

60. Fatty-acid-CoA thioesterase (decanoate) (FACOAE100), EC 3.1.2.2
   Decanoyl-CoA (n-C10:0CoA) + H2O -> Coenzyme A + Decanoate (n-C10:0) + H+  (cytosol)

61. Fatty-acid-CoA thioesterase (hexadecanoate) (FACOAE160), EC 3.1.2.22
   H2O + Palmitoyl-CoA (n-C16:0CoA) -> Coenzyme A + H+ + Hexadecanoate (n-C16:0)  (cytosol)

62. Fatty-acid-CoA thioesterase (octanoate) (FACOAE80)
   H2O + Octanoyl-CoA (n-C8:0CoA) -> Coenzyme A + H+ + Octanoate (n-C8:0)  (cytosol)

63. Fatty-acid-CoA ligase (dodecanoate transport via vectoral Co-A coupling) (FACOAL120t2pp)
   ATP [cytosol] + Coenzyme A [cytosol] + Dodecanoate (n-C12:0) [periplasm] + H+ [periplasm] -> AMP [cytosol] + Dodecanoyl-CoA (n-C12:0CoA) [cytosol] + H+ [cytosol] + Diphosphate [cytosol]

64. Fatty-acid-CoA ligase (tetradecenoate transport via vectoral Co-A coupling) (FACOAL141t2pp)
   ATP [cytosol] + Coenzyme A [cytosol] + H+ [periplasm] + Tetradecenoate (n-C14:1) [periplasm] -> AMP [cytosol] + H+ [cytosol] + Diphosphate [cytosol] + Tetradecenoyl-CoA (n-C14:1CoA) [cytosol]

65. Fatty-acid-CoA thioesterase (tetradecenoate) (FACOAE141)
   H2O + Tetradecenoyl-CoA (n-C14:1CoA) -> Coenzyme A + H+ + Tetradecenoate (n-C14:1)  (cytosol)

66. Fatty-acid-CoA ligase (hexadecenoate transport via vectoral Co-A coupling) (FACOAL161t2pp)
   ATP [cytosol] + Coenzyme A [cytosol] + H+ [periplasm] + Hexadecenoate (n-C16:1) [periplasm] -> AMP [cytosol] + H+ [cytosol] + Hexadecenoyl-CoA (n-C16:1CoA) [cytosol] + Diphosphate [cytosol]

67. Fatty-acid-CoA thioesterase (hexadecenoate) (FACOAE161)
   H2O + Hexadecenoyl-CoA (n-C16:1CoA) -> Coenzyme A + H+ + Hexadecenoate (n-C16:1)  (cytosol)

68. Glucosamine-1-phosphate N-acetyltransferase (G1PACT), EC 2.3.1.157
   Acetyl-CoA + D-Glucosamine 1-phosphate -> N-Acetyl-D-glucosamine 1-phosphate + Coenzyme A + H+  (cytosol)
   Genes: glmU

69. UDP-N-acetylglucosamine diphosphorylase (UAGDP), EC 2.7.7.23
   N-Acetyl-D-glucosamine 1-phosphate + H+ + UTP -> Diphosphate + UDP-N-acetyl-D-glucosamine  (cytosol)
   Genes: glmU

70. UDP-N-acetylglucosamine 1-carboxyvinyltransferase (UAGCVT), EC 2.5.1.7
   Phosphoenolpyruvate + UDP-N-acetyl-D-glucosamine -> Phosphate + UDP-N-acetyl-3-O-(1-carboxyvinyl)-D-glucosamine  (cytosol)
   Genes: murA or SI82_RS03420

71. UDP-N-acetylenolpyruvoylglucosamine reductase (UAPGR), EC 1.3.1.98
   H+ + Nicotinamide adenine dinucleotide phosphate - reduced + UDP-N-acetyl-3-O-(1-carboxyvinyl)-D-glucosamine -> Nicotinamide adenine dinucleotide phosphate + UDP-N-acetylmuramate  (cytosol)
   Genes: murB

72. UDP-N-acetylmuramoyl-L-alanine synthetase (UAMAS), EC 6.3.2.8
   L-Alanine + ATP + UDP-N-acetylmuramate -> ADP + H+ + Phosphate + UDP-N-acetylmuramoyl-L-alanine  (cytosol)
   Genes: murC

73. UDP-N-acetylmuramoyl-L-alanyl-D-glutamate synthetase (UAMAGS), EC 6.3.2.9
   ATP + D-Glutamate + UDP-N-acetylmuramoyl-L-alanine -> ADP + H+ + Phosphate + UDP-N-acetylmuramoyl-L-alanyl-D-glutamate  (cytosol)
   Genes: murD

74. UDP-N-acetylmuramoyl-L-alanyl-D-glutamyl-meso-2,6-diaminopimelate synthetase (UAAGDS), EC 6.3.2.13
   Meso-2,6-Diaminoheptanedioate + ATP + UDP-N-acetylmuramoyl-L-alanyl-D-glutamate -> ADP + H+ + Phosphate + UDP-N-acetylmuramoyl-L-alanyl-D-gamma-glutamyl-meso-2,6-diaminopimelate  (cytosol)
   Genes: murT or SI82_RS07345

75. Alpha-D-glucose cytidylyltransferase (G1PCTYT), EC 2.7.7.33
   CTP + D-Glucose 1-phosphate + H+ <-> Diphosphate + CDP-glucose  (cytosol)

76. CDP glucose 4 6 dehydratase (CDPGLC46DH), EC 4.2.1.45
   CDP-glucose -> H2O + CDP-4-dehydro-6-deoxy-D-glucose  (cytosol)

77. CDP 4 dehydro 6 deoxyglucose reductase (CDP4D6DGLCRx)
   H+ + Nicotinamide adenine dinucleotide - reduced + CDP-4-dehydro-6-deoxy-D-glucose -> H2O + Nicotinamide adenine dinucleotide + CDP-4-dehydro-3-6-dideoxy-D-glucose  (cytosol)

78. CDP abequose synthase (CDPABEQS)
   H+ + Nicotinamide adenine dinucleotide - reduced + CDP-4-dehydro-3-6-dideoxy-D-glucose -> Nicotinamide adenine dinucleotide + CDP-abequose  (cytosol)

79. Glucose-1-phosphate thymidylyltransferase (G1PTT), EC 2.7.7.24
   DTTP + D-Glucose 1-phosphate + H+ -> DTDPglucose + Diphosphate  (cytosol)
   Genes: rfbA or SI82_RS05870

80. DTDPglucose 4,6-dehydratase (TDPGDH), EC 4.2.1.46
   DTDPglucose -> DTDP-4-dehydro-6-deoxy-D-glucose + H2O  (cytosol)
   Genes: rfbB or SI82_RS05865 or SI82_RS06650

81. DTDP-4-dehydrorhamnose 3,5-epimerase (TDPDRE), EC 5.1.3.13
   DTDP-4-dehydro-6-deoxy-D-glucose -> DTDP-4-dehydro-6-deoxy-L-mannose  (cytosol)
   Genes: SI82_RS03915

82. DTDP-4-dehydrorhamnose reductase (TDPDRR), EC 1.1.1.133
   DTDP-4-dehydro-6-deoxy-L-mannose + H+ + Nicotinamide adenine dinucleotide phosphate - reduced -> DTDP-L-rhamnose + Nicotinamide adenine dinucleotide phosphate  (cytosol)
   Genes: rfbD

83. UTP-glucose-1-phosphate uridylyltransferase (irreversible) (GALUi), EC 2.7.7.9
   D-Glucose 1-phosphate + H+ + UTP -> Diphosphate + UDPglucose  (cytosol)
   Genes: galU

84. UDPglucose 6-dehydrogenase (UDPGD), EC 1.1.1.22
   H2O + 2 Nicotinamide adenine dinucleotide + UDPglucose -> 3 H+ + 2 Nicotinamide adenine dinucleotide - reduced + UDP-D-glucuronate  (cytosol)
   Genes: SI82_RS04310

85. Glutamine-fructose-6-phosphate transaminase (GF6PTA), EC 2.6.1.16
   D-Fructose 6-phosphate + L-Glutamine -> D-Glucosamine 6-phosphate + L-Glutamate  (cytosol)
   Genes: glmS

86. Phosphoglucosamine mutase (PGAMT), EC 5.4.2.10
   D-Glucosamine 1-phosphate <-> D-Glucosamine 6-phosphate  (cytosol)
   Genes: glmM

87. Glutamate racemase (GLUR), EC 5.1.1.3
   D-Glutamate <-> L-Glutamate  (cytosol)
   Genes: racE

88. Murein D,D-carboxypeptidase (murein5p3p) (periplasm) (MDDCP5ex), EC 3.4.16.4
   H2O + Two linked disacharide pentapeptide and tripeptide murein units (uncrosslinked, middle of chain) -> D-Alanine + Two linked disacharide tetrapeptide and tripeptide murein units (uncrosslinked, middle of chain)  (extracellular space)
   Genes: pbp3

89. Myo-inositol 1-phosphatase (MI1PP), EC 3.1.3.25
   H2O + 1D-myo-Inositol 1-phosphate -> Myo-Inositol + Phosphate  (cytosol)
   Genes: SI82_RS04625

90. Murein polymerizing transglycosylase (MPTGex)
   2 Undecaprenyl-diphospho-N-acetylmuramoyl-(N-acetylglucosamine)-L-ala-D-glu-meso-2,6-diaminopimeloyl-D-ala-D-ala -> 2 H+ + Two linked disacharide pentapeptide murein units (uncrosslinked, middle of chain) + 2 Undecaprenyl diphosphate  (extracellular space)
   Genes: pbp2a

91. Murein crosslinking transpeptidase 1A:(A2pm->D-ala) (periplasm) (MCTP1Aex)
   Two linked disacharide pentapeptide murein units (uncrosslinked, middle of chain) -> D-Alanine + Two disacharide linked murein units, pentapeptide crosslinked tetrapeptide (A2pm->D-ala) (middle of chain)  (extracellular space)
   Genes: pbp2a

92. Murein D,D-carboxypeptidase (murein5px4p) (periplasm) (MDDCP1ex), EC 3.4.16.4
   H2O + Two disacharide linked murein units, pentapeptide crosslinked tetrapeptide (A2pm->D-ala) (middle of chain) -> D-Alanine + Two disacharide linked murein units, tetrapeptide corsslinked tetrapeptide (A2pm->D-ala) (middle of chain)  (extracellular space)
   Genes: pbp3

93. Murein crosslinking transpeptidase 1B:(A2pm->A2pm) (periplasm) (MCTP1Bex)
   Two linked disacharide pentapeptide murein units (uncrosslinked, middle of chain) -> D-Alanyl-D-alanine + Two disacharide linked murein units, pentapeptide corsslinked tripeptide (A2pm->A2pm) (middle of chain)  (extracellular space)
   Genes: pbp2a

94. Murein D,D-carboxypeptidase (murein5p5p) (periplasm) (MDDCP3ex), EC 3.4.16.4
   H2O + Two linked disacharide pentapeptide murein units (uncrosslinked, middle of chain) -> D-Alanine + Two linked disacharide pentapeptide and tetrapeptide murein units (uncrosslinked, middle of chain)  (extracellular space)
   Genes: pbp3

95. Murein D,D-carboxypeptidase (murein5p4p) (periplasm) (MDDCP4ex), EC 3.4.16.4
   H2O + Two linked disacharide pentapeptide and tetrapeptide murein units (uncrosslinked, middle of chain) -> D-Alanine + Two linked disacharide tetrapeptide murein units (uncrosslinked, middle of chain)  (extracellular space)
   Genes: pbp3

96. Murein polymerizing transglycosylase 2 (three linked units) (MPTG2ex)
   Two linked disacharide pentapeptide murein units (uncrosslinked, middle of chain) + Undecaprenyl-diphospho-N-acetylmuramoyl-(N-acetylglucosamine)-L-ala-D-glu-meso-2,6-diaminopimeloyl-D-ala-D-ala -> H+ + Three linked disacharide pentapeptide murein units (uncrosslinked, middle of chain) + Undecaprenyl diphosphate  (extracellular space)
   Genes: pbp2a

97. Murein crosslinking transpeptidase 1A:(A2pm->D-ala) (periplasm) (MCTP2Aex)
   Three linked disacharide pentapeptide murein units (uncrosslinked, middle of chain) -> 2 D-Alanine + Three disacharide linked murein units (pentapeptide crosslinked tetrapeptide (A2pm->D-ala) tetrapeptide corsslinked tetrapeptide (A2pm->D-ala)) (middle of chain)  (extracellular space)
   Genes: pbp2a

98. Murein D,D-carboxypeptidase (murein5px4px4p) (periplasm) (MDDCP2ex), EC 3.4.16.4
   H2O + Three disacharide linked murein units (pentapeptide crosslinked tetrapeptide (A2pm->D-ala) tetrapeptide corsslinked tetrapeptide (A2pm->D-ala)) (middle of chain) -> D-Alanine + Three disacharide linked murein units (tetrapeptide crosslinked tetrapeptide (A2pm->D-ala) & tetrapeptide corsslinked tetrapeptide (A2pm->D-ala)) (middle of chain)  (extracellular space)
   Genes: pbp3

99. Undecaprenyl-diphosphatase (periplasm) (UDCPDPex)
   H2O + Undecaprenyl diphosphate -> H+ + Phosphate + Undecaprenyl phosphate  (extracellular space)
   Genes: SI82_RS02290

100. O-antigen Acetyl-Transferase (OACT)
   Acetyl-CoA + Undecaprenyl diphosphate galactose-rhamnose-mannose-abequose -> Coenzyme A + Undecaprenyl diphosphate galactose-rhamnose-mannose-abequose-acetyl  (cytosol)

101. Undecaprenyl-diphosphatase (UDCPDP)
   H2O + Undecaprenyl diphosphate -> H+ + Phosphate + Undecaprenyl phosphate  (cytosol)
   Genes: SI82_RS02290